# Phenylpropanoid biosynthesis - Nicotiana attenuata (coyote tobacco)
KEGG pathway nau00940
Organism: Nicotiana attenuata (coyote tobacco) (Eukaryotes > Plants > Eudicots > Nightshade family)
The steps and any description are KEGG's general ones. This genome's genes are matched to them by orthology.
Class: Metabolism > Biosynthesis of other secondary metabolites

Phenylpropanoids are a group of plant secondary metabolites derived from phenylalanine and having a wide variety of functions both as structural and signaling molecules. Phenylalanine is first converted to cinnamic acid by deamination. It is followed by hydroxylation and frequent methylation to generate coumaric acid and other acids with a phenylpropane (C6-C3) unit. Reduction of the CoA-activated carboxyl groups of these acids results in the corresponding aldehydes and alcohols. The alcohols are called monolignols, the starting compounds for biosynthesis of lignin.

Monolignol biosynthesis, phenylalanine/tyrosine => monolignol (module M00039, complete in this genome)
1. L-Phenylalanine => trans-Cinnamate. L-Phenylalanine <=> trans-Cinnamate + Ammonia (R00697, EC 4.3.1.24). Catalysed by phenylalanine ammonia-lyase: 109233353, 109231224, 109209019, 109212354.
2. trans-Cinnamate => 4-Coumarate. trans-Cinnamate + [Reduced NADPH---hemoprotein reductase] + Oxygen <=> 4-Coumarate + [Oxidized NADPH---hemoprotein reductase] + H2O (R02253, EC 1.14.14.91). Catalysed by trans-cinnamate 4-monooxygenase: 109229405, 109225492, 109215399.
3. New starting compound: L-Tyrosine => 4-Coumarate. Reaction R00737. No gene is listed for this step.
4. 4-Coumarate => p-Coumaroyl-CoA. ATP + 4-Coumarate + CoA <=> AMP + Diphosphate + p-Coumaroyl-CoA (R01616, EC 6.2.1.12). Catalysed by 4-coumarate--CoA ligase: 109214977, 109208317, 109212257, 109235730, 109223896, 109227440, 109224352, 109242233, 109217669, 109218815, 109242104.
5. p-Coumaroyl-CoA => 4-Hydroxycinnamyl aldehyde. 4-Hydroxycinnamyl aldehyde + CoA + NADP+ <=> p-Coumaroyl-CoA + NADPH + H+ (R01615, EC 1.2.1.44). Catalysed by cinnamoyl-CoA reductase: 109223865, 109218000.
6. 4-Hydroxycinnamyl aldehyde => 4-Coumaryl alcohol. 4-Hydroxycinnamyl aldehyde + NADPH + H+ <=> 4-Coumaryl alcohol + NADP+ (R07437, EC 1.1.1.195). Catalysed by cinnamyl-alcohol dehydrogenase: 109224003, 109211156, 109215557, 109227369, 109237618, 109225675; cinnamyl-alcohol dehydrogenase: 109208965, 109239417, 109216172.
7. From the product of step 4: p-Coumaroyl-CoA => 4-Coumaroylshikimate. p-Coumaroyl-CoA + Shikimate <=> CoA + 4-Coumaroylshikimate (R02416, EC 2.3.1.133). Catalysed by shikimate O-hydroxycinnamoyltransferase: 109236083, 109237576, 109205681, 109235639, 109237700, 109235919, 109241609, 109209235, 109234193, 109210489, 109212708, 109220540, 109226461, 109229836, 109231066, 109206370, 109206371, 109207449, 109209745, 109225602.
8. 4-Coumaroylshikimate => 5-O-Caffeoylshikimic acid. 4-Coumaroylshikimate + [Reduced NADPH---hemoprotein reductase] + Oxygen <=> 5-O-Caffeoylshikimic acid + [Oxidized NADPH---hemoprotein reductase] + H2O (R06582, EC 1.14.14.96). Catalysed by 5-O-(4-coumaroyl)-D-quinate 3'-monooxygenase: 109221014, 109228215, 109239726, 109239730.
9. 5-O-Caffeoylshikimic acid => Caffeoyl-CoA. 5-O-Caffeoylshikimic acid + CoA <=> Caffeoyl-CoA + Shikimate (R07433, EC 2.3.1.133). Catalysed by shikimate O-hydroxycinnamoyltransferase: 109236083, 109237576, 109205681, 109235639, 109237700, 109235919, 109241609, 109209235, 109234193, 109210489, 109212708, 109220540, 109226461, 109229836, 109231066, 109206370, 109206371, 109207449, 109209745, 109225602.
10. Caffeoyl-CoA => Feruloyl-CoA. S-Adenosyl-L-methionine + Caffeoyl-CoA <=> S-Adenosyl-L-homocysteine + Feruloyl-CoA (R01942, EC 2.1.1.104). Catalysed by caffeoyl-CoA O-methyltransferase: 109230380, 109232738, 109244656, 109230873, 109215873, 109236417, 109213146.
11. Feruloyl-CoA => Coniferyl aldehyde. Coniferyl aldehyde + CoA + NADP+ <=> Feruloyl-CoA + NADPH + H+ (R02193, EC 1.2.1.44). Catalysed by cinnamoyl-CoA reductase: 109223865, 109218000.
12. Coniferyl aldehyde => Coniferyl alcohol. Coniferyl alcohol + NADP+ <=> Coniferyl aldehyde + NADPH + H+ (R02593, EC 1.1.1.195). Catalysed by cinnamyl-alcohol dehydrogenase: 109224003, 109211156, 109215557, 109227369, 109237618, 109225675; cinnamyl-alcohol dehydrogenase: 109208965, 109239417, 109216172.
13. From the product of step 11: Coniferyl aldehyde => 5-Hydroxyconiferaldehyde. Coniferyl aldehyde + NADPH + H+ + Oxygen <=> 5-Hydroxyconiferaldehyde + NADP+ + H2O (R06572, EC 1.14.13.-). Catalysed by ferulate-5-hydroxylase: 109219407, 109217622.
14. 5-Hydroxyconiferaldehyde => Sinapoyl aldehyde. 5-Hydroxyconiferaldehyde + S-Adenosyl-L-methionine <=> Sinapoyl aldehyde + S-Adenosyl-L-homocysteine (R06576, EC 2.1.1.68). Catalysed by caffeic acid 3-O-methyltransferase / acetylserotonin O-methyltransferase / flavone 3'-O-methyltransferase: 109225432, 109207707, 109216530, 109213341, 109214785, 109238560.
15. Sinapoyl aldehyde => Sinapyl alcohol. Sinapyl alcohol + NADP+ <=> Sinapoyl aldehyde + NADPH + H+ (R03918, EC 1.1.1.195). Catalysed by cinnamyl-alcohol dehydrogenase: 109224003, 109211156, 109215557, 109227369, 109237618, 109225675; cinnamyl-alcohol dehydrogenase: 109208965, 109239417, 109216172.

Further reactions
* trans-Cinnamate => Cinnamoyl-CoA. ATP + trans-Cinnamate + CoA <=> AMP + Diphosphate + Cinnamoyl-CoA (R02255, EC 6.2.1.12). Catalysed by 4-coumarate--CoA ligase: 109214977, 109208317, 109212257, 109235730, 109223896, 109227440, 109224352, 109242233, 109217669, 109218815, 109242104.
* Cinnamoyl-CoA => Cinnamaldehyde. Cinnamaldehyde + CoA + NADP+ <=> Cinnamoyl-CoA + NADPH + H+ (R02506, EC 1.2.1.44). Catalysed by cinnamoyl-CoA reductase: 109223865, 109218000.
* Cinnamoyl-CoA => p-Coumaroyl-CoA. Cinnamoyl-CoA + [Reduced NADPH---hemoprotein reductase] + Oxygen <=> p-Coumaroyl-CoA + [Oxidized NADPH---hemoprotein reductase] + H2O (R08815, EC 1.14.14.91). Catalysed by trans-cinnamate 4-monooxygenase: 109229405, 109225492, 109215399.
* p-Coumaroyl-CoA => p-Coumaroyl quinic acid. p-Coumaroyl-CoA + Quinate <=> CoA + p-Coumaroyl quinic acid (R07432, EC 2.3.1.133). Catalysed by shikimate O-hydroxycinnamoyltransferase: 109236083, 109237576, 109205681, 109235639, 109237700, 109235919, 109241609, 109209235, 109234193, 109210489, 109212708, 109220540, 109226461, 109229836, 109231066, 109206370, 109206371, 109207449, 109209745, 109225602.
* p-Coumaroyl quinic acid => Chlorogenate. p-Coumaroyl quinic acid + [Reduced NADPH---hemoprotein reductase] + Oxygen <=> Chlorogenate + [Oxidized NADPH---hemoprotein reductase] + H2O (R04342, EC 1.14.14.96). Catalysed by 5-O-(4-coumaroyl)-D-quinate 3'-monooxygenase: 109221014, 109228215, 109239726, 109239730.
* Chlorogenate => Caffeoyl-CoA. Caffeoyl-CoA + Quinate <=> CoA + Chlorogenate (R01945, EC 2.3.1.133). Catalysed by shikimate O-hydroxycinnamoyltransferase: 109236083, 109237576, 109205681, 109235639, 109237700, 109235919, 109241609, 109209235, 109234193, 109210489, 109212708, 109220540, 109226461, 109229836, 109231066, 109206370, 109206371, 109207449, 109209745, 109225602.
* Caffeoyl-CoA => Caffeic aldehyde. Caffeic aldehyde + CoA + NADP+ <=> Caffeoyl-CoA + NADPH + H+ (R01941, EC 1.2.1.44). Catalysed by cinnamoyl-CoA reductase: 109223865, 109218000.
* Caffeic aldehyde => Caffeyl alcohol. Caffeic aldehyde + NADPH + H+ <=> Caffeyl alcohol + NADP+ (R06571, EC 1.1.1.195). Catalysed by cinnamyl-alcohol dehydrogenase: 109224003, 109211156, 109215557, 109227369, 109237618, 109225675.
* Caffeyl alcohol => Coniferyl alcohol. Caffeyl alcohol + S-Adenosyl-L-methionine <=> Coniferyl alcohol + S-Adenosyl-L-homocysteine (R06575, EC 2.1.1.68). Catalysed by caffeic acid 3-O-methyltransferase / acetylserotonin O-methyltransferase / flavone 3'-O-methyltransferase: 109225432, 109207707, 109216530, 109213341, 109214785, 109238560.
* Coniferyl alcohol => Coniferin. UDP-glucose + Coniferyl alcohol <=> UDP + Coniferin (R02594, EC 2.4.1.111). Catalysed by coniferyl-alcohol glucosyltransferase: 109220308, 109211135, 109208312, 109215282.
* Coniferyl alcohol <=> Guaiacyl lignin (R02596, EC 1.11.1.7). Catalysed by peroxidase: 109209835, 109205281, 109244548, 109244549, 109208039, 109213731, 109243889, 109243913, 109208307, 109213843, 109229322, 109233928, 109227564, 109238731, 109239443, 109216029, 109222909, 109236584, 109240462, 109211677, 109213933, 109220699, 109221828, 109223055, 109219075, 109224834, 109228178, 109230534, 109236221, 109237653, 109240170, 109241900, 109241907, 109243963, 109243964, 109232993, 109238422, 109239099, 109241644, 109239219, 109240832, 109240833, 109241790, 109212375, 109212392, 109206987, 109214729, 109226033, 109215884, 109205963, 109208228, 109210461, 109210470, 109220012, 109220071, 109224671, 109225801, 109225812, 109225813, 109225818, 109230585, 109237172, 109241688, 109241690, 109222867, 109235008, 109235023, 109235038, 109235055, 109240101, 109243004, 109206445, 109205125, 109217331, 109217340, 109244298, 109228834, 109233410, 109244050, 109209821, 109209832, 109209833, 109209837, 109209838, 109208508, 109224503, 109215164, 109215166, 109221969, 109226832, 109229091, 109228907, 109234612, 109241163, 109242144, 109243122, 109205469, 109214329, 109222274, 109219730, 109220910, 109220932, 109223320, 109223321, 109213302, 109216609; peroxiredoxin 6: 109220181, 109209348, 109219378.
* Coniferyl alcohol => 5-Hydroxyconiferyl alcohol. Coniferyl alcohol + NADPH + H+ + Oxygen <=> 5-Hydroxyconiferyl alcohol + NADP+ + H2O (R06573, EC 1.14.13.-). Catalysed by ferulate-5-hydroxylase: 109219407, 109217622.
* 5-Hydroxyconiferyl alcohol => Sinapyl alcohol. 5-Hydroxyconiferyl alcohol + S-Adenosyl-L-methionine <=> Sinapyl alcohol + S-Adenosyl-L-homocysteine (R06577, EC 2.1.1.68). Catalysed by caffeic acid 3-O-methyltransferase / acetylserotonin O-methyltransferase / flavone 3'-O-methyltransferase: 109225432, 109207707, 109216530, 109213341, 109214785, 109238560.
* Sinapyl alcohol => Syringin. UDP-glucose + Sinapyl alcohol <=> UDP + Syringin (R03605, EC 2.4.1.111). Catalysed by coniferyl-alcohol glucosyltransferase: 109220308, 109211135, 109208312, 109215282.
* Sinapyl alcohol <=> Syringyl lignin (R03919, EC 1.11.1.7). Catalysed by peroxidase: 109209835, 109205281, 109244548, 109244549, 109208039, 109213731, 109243889, 109243913, 109208307, 109213843, 109229322, 109233928, 109227564, 109238731, 109239443, 109216029, 109222909, 109236584, 109240462, 109211677, 109213933, 109220699, 109221828, 109223055, 109219075, 109224834, 109228178, 109230534, 109236221, 109237653, 109240170, 109241900, 109241907, 109243963, 109243964, 109232993, 109238422, 109239099, 109241644, 109239219, 109240832, 109240833, 109241790, 109212375, 109212392, 109206987, 109214729, 109226033, 109215884, 109205963, 109208228, 109210461, 109210470, 109220012, 109220071, 109224671, 109225801, 109225812, 109225813, 109225818, 109230585, 109237172, 109241688, 109241690, 109222867, 109235008, 109235023, 109235038, 109235055, 109240101, 109243004, 109206445, 109205125, 109217331, 109217340, 109244298, 109228834, 109233410, 109244050, 109209821, 109209832, 109209833, 109209837, 109209838, 109208508, 109224503, 109215164, 109215166, 109221969, 109226832, 109229091, 109228907, 109234612, 109241163, 109242144, 109243122, 109205469, 109214329, 109222274, 109219730, 109220910, 109220932, 109223320, 109223321, 109213302, 109216609; peroxiredoxin 6: 109220181, 109209348, 109219378.
* 5-Hydroxyconiferyl alcohol <=> 5-Hydroxy-guaiacyl lignin (R07443, EC 1.11.1.7). Catalysed by peroxidase: 109209835, 109205281, 109244548, 109244549, 109208039, 109213731, 109243889, 109243913, 109208307, 109213843, 109229322, 109233928, 109227564, 109238731, 109239443, 109216029, 109222909, 109236584, 109240462, 109211677, 109213933, 109220699, 109221828, 109223055, 109219075, 109224834, 109228178, 109230534, 109236221, 109237653, 109240170, 109241900, 109241907, 109243963, 109243964, 109232993, 109238422, 109239099, 109241644, 109239219, 109240832, 109240833, 109241790, 109212375, 109212392, 109206987, 109214729, 109226033, 109215884, 109205963, 109208228, 109210461, 109210470, 109220012, 109220071, 109224671, 109225801, 109225812, 109225813, 109225818, 109230585, 109237172, 109241688, 109241690, 109222867, 109235008, 109235023, 109235038, 109235055, 109240101, 109243004, 109206445, 109205125, 109217331, 109217340, 109244298, 109228834, 109233410, 109244050, 109209821, 109209832, 109209833, 109209837, 109209838, 109208508, 109224503, 109215164, 109215166, 109221969, 109226832, 109229091, 109228907, 109234612, 109241163, 109242144, 109243122, 109205469, 109214329, 109222274, 109219730, 109220910, 109220932, 109223320, 109223321, 109213302, 109216609; peroxiredoxin 6: 109220181, 109209348, 109219378.
* Caffeic aldehyde => Coniferyl aldehyde. Caffeic aldehyde + S-Adenosyl-L-methionine <=> Coniferyl aldehyde + S-Adenosyl-L-homocysteine (R06574, EC 2.1.1.68). Catalysed by caffeic acid 3-O-methyltransferase / acetylserotonin O-methyltransferase / flavone 3'-O-methyltransferase: 109225432, 109207707, 109216530, 109213341, 109214785, 109238560.
* Coniferyl aldehyde => Ferulate. Coniferyl aldehyde + H2O + NAD+ <=> Ferulate + NADH + H+ (R05700, EC 1.2.1.68). Catalysed by coniferyl-aldehyde dehydrogenase: 109226531.
* Ferulate => Feruloyl-CoA. ATP + Ferulate + CoA <=> AMP + Diphosphate + Feruloyl-CoA (R02194, EC 6.2.1.12). Catalysed by 4-coumarate--CoA ligase: 109214977, 109208317, 109212257, 109235730, 109223896, 109227440, 109224352, 109242233, 109217669, 109218815, 109242104.
* 5-Hydroxyferuloyl-CoA => 5-Hydroxyconiferaldehyde. 5-Hydroxyferuloyl-CoA + NADPH + H+ <=> 5-Hydroxyconiferaldehyde + CoA + NADP+ (R06569, EC 1.2.1.44). Catalysed by cinnamoyl-CoA reductase: 109223865, 109218000.
* 5-Hydroxyconiferaldehyde => 5-Hydroxyconiferyl alcohol. 5-Hydroxyconiferaldehyde + NADPH + H+ <=> 5-Hydroxyconiferyl alcohol + NADP+ (R06570, EC 1.1.1.195). Catalysed by cinnamyl-alcohol dehydrogenase: 109224003, 109211156, 109215557, 109227369, 109237618, 109225675; cinnamyl-alcohol dehydrogenase: 109208965, 109239417, 109216172.
* 5-Hydroxyferuloyl-CoA => Sinapoyl-CoA. 5-Hydroxyferuloyl-CoA + S-Adenosyl-L-methionine <=> Sinapoyl-CoA + S-Adenosyl-L-homocysteine (R06578, EC 2.1.1.104). Catalysed by caffeoyl-CoA O-methyltransferase: 109230380, 109232738, 109244656, 109230873, 109215873, 109236417, 109213146.
* Sinapoyl-CoA => Sinapoyl aldehyde. Sinapoyl aldehyde + CoA + NADP+ <=> Sinapoyl-CoA + NADPH + H+ (R02220, EC 1.2.1.44). Catalysed by cinnamoyl-CoA reductase: 109223865, 109218000.
* Sinapoyl aldehyde => Sinapate. Sinapoyl aldehyde + NAD+ + H2O <=> Sinapate + NADH + H+ (R07441, EC 1.2.1.68). Catalysed by coniferyl-aldehyde dehydrogenase: 109226531.
* Sinapate => Sinapoyl-CoA. ATP + Sinapate + CoA <=> AMP + Diphosphate + Sinapoyl-CoA (R02221, EC 6.2.1.12). Catalysed by 4-coumarate--CoA ligase: 109214977, 109208317, 109212257, 109235730, 109223896, 109227440, 109224352, 109242233, 109217669, 109218815, 109242104.
* Sinapoyl aldehyde => Sinapate. Sinapoyl aldehyde + NADP+ + H2O <=> Sinapate + NADPH + H+ (R07442, EC 1.2.1.68). Catalysed by coniferyl-aldehyde dehydrogenase: 109226531.
* Ferulate => 5-Hydroxyferulic acid. Ferulate + NADPH + H+ + Oxygen <=> 5-Hydroxyferulic acid + NADP+ + H2O (R07440, EC 1.14.13.-). Catalysed by ferulate-5-hydroxylase: 109219407, 109217622.
* 5-Hydroxyferulic acid => Sinapate. S-Adenosyl-L-methionine + 5-Hydroxyferulic acid <=> S-Adenosyl-L-homocysteine + Sinapate (R02379, EC 2.1.1.68). Catalysed by caffeic acid 3-O-methyltransferase / acetylserotonin O-methyltransferase / flavone 3'-O-methyltransferase: 109225432, 109207707, 109216530, 109213341, 109214785, 109238560.
* 5-Hydroxyferulic acid => 5-Hydroxyferuloyl-CoA. 5-Hydroxyferulic acid + CoA + ATP <=> 5-Hydroxyferuloyl-CoA + AMP + Diphosphate (R06583, EC 6.2.1.12). Catalysed by 4-coumarate--CoA ligase: 109214977, 109208317, 109212257, 109235730, 109223896, 109227440, 109224352, 109242233, 109217669, 109218815, 109242104.
* Coniferyl aldehyde => Ferulate. Coniferyl aldehyde + H2O + NADP+ <=> Ferulate + NADPH + H+ (R05701, EC 1.2.1.68). Catalysed by coniferyl-aldehyde dehydrogenase: 109226531.
* Caffeate => Caffeoyl-CoA. ATP + Caffeate + CoA <=> AMP + Diphosphate + Caffeoyl-CoA (R01943, EC 6.2.1.12). Catalysed by 4-coumarate--CoA ligase: 109214977, 109208317, 109212257, 109235730, 109223896, 109227440, 109224352, 109242233, 109217669, 109218815, 109242104.
* Caffeate => Ferulate. S-Adenosyl-L-methionine + Caffeate <=> S-Adenosyl-L-homocysteine + Ferulate (R03366, EC 2.1.1.68). Catalysed by caffeic acid 3-O-methyltransferase / acetylserotonin O-methyltransferase / flavone 3'-O-methyltransferase: 109225432, 109207707, 109216530, 109213341, 109214785, 109238560.
* 4-Coumaryl alcohol => 4-Hydroxycinnamyl alcohol 4-D-glucoside. UDP-glucose + 4-Coumaryl alcohol <=> UDP + 4-Hydroxycinnamyl alcohol 4-D-glucoside (R04005, EC 2.4.1.111). Catalysed by coniferyl-alcohol glucosyltransferase: 109220308, 109211135, 109208312, 109215282.
* 4-Coumaryl alcohol <=> p-Hydroxyphenyl lignin (R04007, EC 1.11.1.7). Catalysed by peroxidase: 109209835, 109205281, 109244548, 109244549, 109208039, 109213731, 109243889, 109243913, 109208307, 109213843, 109229322, 109233928, 109227564, 109238731, 109239443, 109216029, 109222909, 109236584, 109240462, 109211677, 109213933, 109220699, 109221828, 109223055, 109219075, 109224834, 109228178, 109230534, 109236221, 109237653, 109240170, 109241900, 109241907, 109243963, 109243964, 109232993, 109238422, 109239099, 109241644, 109239219, 109240832, 109240833, 109241790, 109212375, 109212392, 109206987, 109214729, 109226033, 109215884, 109205963, 109208228, 109210461, 109210470, 109220012, 109220071, 109224671, 109225801, 109225812, 109225813, 109225818, 109230585, 109237172, 109241688, 109241690, 109222867, 109235008, 109235023, 109235038, 109235055, 109240101, 109243004, 109206445, 109205125, 109217331, 109217340, 109244298, 109228834, 109233410, 109244050, 109209821, 109209832, 109209833, 109209837, 109209838, 109208508, 109224503, 109215164, 109215166, 109221969, 109226832, 109229091, 109228907, 109234612, 109241163, 109242144, 109243122, 109205469, 109214329, 109222274, 109219730, 109220910, 109220932, 109223320, 109223321, 109213302, 109216609; peroxiredoxin 6: 109220181, 109209348, 109219378.
* 5-O-Caffeoylshikimic acid => Caffeate. 5-O-Caffeoylshikimic acid + H2O <=> Caffeate + Shikimate (R10701, EC 3.1.1.-). Catalysed by caffeoylshikimate esterase: 109226043, 109241506, 109221755, 109221787, 109239580, 109208011.

Compounds on the reference map, across all species
L-Phenylalanine; L-Tyrosine; p-Coumaroyl-CoA; Spermidine; Caffeoyl-CoA; Feruloyl-CoA; Sinapoyl-CoA; trans-Cinnamate; Sinapate; Cinnamoyl-CoA; Coniferyl alcohol; Coniferin; 4-Coumarate; Chlorogenate; Cinnamaldehyde; Sinapine; 1-O-Sinapoyl-beta-D-glucose; Caffeate; Ferulate; Syringin; Sinapyl alcohol; 4-Coumaryl alcohol; Coniferyl aldehyde; Sinapoyl malate; 4-Coumaroylshikimate; 3-(2-Carboxyethenyl)-cis,cis-muconate; 4-Hydroxycinnamyl aldehyde; Sinapoyl aldehyde; 5-Hydroxyferulic acid; 4-Hydroxystyrene; 4-Hydroxycinnamyl alcohol 4-D-glucoside; 4-Vinylcatechol; Anethole; 5-O-Caffeoylshikimic acid; Estragole; Eugenol; Methyleugenol; Isoeugenol; Methylisoeugenol; Caffeic aldehyde; 5-Hydroxyferuloyl-CoA; 5-Hydroxyconiferaldehyde; 5-Hydroxyconiferyl alcohol; Caffeyl alcohol; p-Coumaroyl quinic acid; p-Hydroxyphenyl lignin; Guaiacyl lignin; Syringyl lignin; 5-Hydroxy-guaiacyl lignin; Chavicol; N1,N5,N10-Tricoumaroyl spermidine; N1,N5,N10-Tricaffeoyl spermidine; N1,N5,N10-Triferuloyl spermidine; N1,N5,N10-Tri(hydroxyferuloyl) spermidine; N1,N5-Di(hydroxyferuloyl)-N10-sinapoyl spermidine; Coniferyl acetate; Isochavicol; Coumaryl acetate

Modules complete in this genome
* Flavanone biosynthesis, phenylalanine => naringenin (M00137)
* Monolignol biosynthesis, phenylalanine/tyrosine => monolignol (M00039)

Related pathways
* Ubiquinone and other terpenoid-quinone biosynthesis; Phenylalanine, tyrosine and tryptophan biosynthesis; Flavonoid biosynthesis; Stilbenoid, diarylheptanoid and gingerol biosynthesis
